One subsystem of EMBL GEMs bacterium endosymbiont of Mortierella elongata FMR23 6, a genome-scale metabolic model of bacterium endosymbiont of Mortierella elongata FMR23 6: 8 reactions and 6 genes.
The model file names no subsystems; reactions are grouped by the subsystem or pathway that their identifiers have in BiGG, VMH, KEGG or MetaCyc, so a group may be only a fragment of its pathway.

reaction | equation | compartment | EC | gene rule | PMID
Alanine racemase | L-Alanine ⇌ D-Alanine | cytosol | 5.1.1.1 | WP_045362507.1 | -
D-Amino acid dehydrogenase | D-Alanine + FAD + H2O → FADH2 + Ammonium + Pyruvate | cytosol | 1.4.99.1 | WP_045362011.1 | -
L-alanine transaminase | 2-Oxoglutarate + L-Alanine ⇌ L-Glutamate + Pyruvate | cytosol | 2.6.1.2 | WP_045363170.1 | -
Aspartate transaminase | 2-Oxoglutarate + L-Aspartate ⇌ L-Glutamate + Oxaloacetate | cytosol | 2.6.1.1 | WP_045363170.1 | -
Aspartate semialdehyde dehydrogenase  irreversible | 4-Phospho-L-aspartate + H+ + NADPH → L-Aspartate 4-semialdehyde + NADP+ + Phosphate | cytosol | 1.2.1.11 | WP_081953607.1 | -
L-asparaginase | L-Asparagine + H2O → L-Aspartate + Ammonium | cytosol | 3.5.1.38 | WP_045362701.1 | -
L-aspartate oxidase | L-Aspartate + H2O + O2 → Hydrogen peroxide + Ammonium + Oxaloacetate | cytosol | 1.4.3.2 | WP_045364373.1 | -
L-asparaginase | L-Asparagine + H2O → L-Aspartate + Ammonium | periplasm | 3.5.1.38 | WP_045362701.1 | -

Subsystem: Alanine and Aspartate Metabolism